Organism: Kitasatospora setae KM-6054. Proteins placed by automatic annotation (unreviewed entries).

Other members. Genes: KSE_17590 (E4N8Q2)

Pathway: hopanoid biosynthesis (secondary metabolite biosynthesis) in Kitasatospora setae KM-6054.
